# Secondary metabolism > phenolics > flavonoid biosynthesis > flavanones > chalcone isomerase

Organism: Elaeis guineensis
Source: MapMan bin assignment (PLAZA 5.0)

Genes assigned to this bin (3):
- p5.00_sc00015_p0043
- p5.00_sc00003_p0310
- p5.00_sc02265_p0001

Identifier: 9.2.2.3.1
Parent bin: Secondary metabolism > phenolics > flavonoid biosynthesis > flavanones
